L-valine degradation in Strigamia maritima

Class: Amino-acid degradation. Proteins placed by automatic annotation (unreviewed entries).

Member: 3-hydroxyisobutyrate dehydrogenase (EC 1.1.1.31). Genes: SMAR004157 (T1ISS3)
  3-hydroxy-2-methylpropanoate + NAD(+) = 2-methyl-3-oxopropanoate + NADH + H(+) [RHEA:17681]
Member: 3-hydroxyisobutyryl-CoA hydrolase (EC 3.1.2.4). Genes: SMAR004334 (T1IT89), SMAR008728 (T1J530), SMAR010843 (T1JAS2), SMAR014478 (T1JKU8)
  3-hydroxy-2-methylpropanoyl-CoA + H2O = 3-hydroxy-2-methylpropanoate + CoA + H(+) [RHEA:20888]
